Gene list: KEGG_ACYL-COA_SYNTHETASE
Species: Populus trichocarpa
Database: PlantGSEA
Description: acyl-CoA synthetase

Genes (1):
Potri.019G043800
